L-tryptophan biosynthesis in Tissierella creatinophila DSM 6911

Class: Amino-acid biosynthesis. Proteins placed by automatic annotation (unreviewed entries).

Sub-pathway: L-tryptophan from chorismate
Step 2 of 5: anthranilate phosphoribosyltransferase (EC 2.4.2.18). Genes: trpD (TICRE_09530, A0A1U7M7G3)
  N-(5-phospho-beta-D-ribosyl)anthranilate + diphosphate = 5-phospho-alpha-D-ribose 1-diphosphate + anthranilate [RHEA:11768]
Step 4 of 5: indole-3-glycerol-phosphate synthase (EC 4.1.1.48). Genes: trpC (TICRE_09540, A0A1U7M7F6)
  1-(2-carboxyphenylamino)-1-deoxy-D-ribulose 5-phosphate + H(+) = (1S,2R)-1-C-(indol-3-yl)glycerol 3-phosphate + CO2 + H2O [RHEA:23476]
Step 5 of 5: tryptophan synthase (EC 4.2.1.20). Genes: trpA (TICRE_09560, A0A1U7M7K0)
  (1S,2R)-1-C-(indol-3-yl)glycerol 3-phosphate + L-serine = D-glyceraldehyde 3-phosphate + L-tryptophan + H2O [RHEA:10532]
Step 5 of 5: tryptophan synthase (EC 4.2.1.20); phosphoribosylanthranilate isomerase (EC 5.3.1.24). Genes: trpB (TICRE_09550, A0A1U7M7E4)
  (1S,2R)-1-C-(indol-3-yl)glycerol 3-phosphate + L-serine = D-glyceraldehyde 3-phosphate + L-tryptophan + H2O [RHEA:10532]
  N-(5-phospho-beta-D-ribosyl)anthranilate = 1-(2-carboxyphenylamino)-1-deoxy-D-ribulose 5-phosphate [RHEA:21540]
